Organism: Verticillium longisporum. Proteins placed by automatic annotation (unreviewed entries).

Member: tRNA 4-demethylwyosine synthase (AdoMet-dependent) (EC 4.1.3.44). Genes: BN1708_006097 (A0A0G4MHU1)
  N(1)-methylguanosine(37) in tRNA(Phe) + pyruvate + S-adenosyl-L-methionine = 4-demethylwyosine(37) in tRNA(Phe) + 5'-deoxyadenosine + L-methionine + CO2 + H2O [RHEA:36347]
Member: tRNA(Phe) [7-(3-amino-3-carboxypropyl)wyosine(37)-O]-methyltransferase (EC 2.1.1.290); tRNA(Phe) {7-[3-amino-3-(methoxycarbonyl)propyl]wyosine(37)-N}-methoxycarbonyltransferase (EC 2.3.1.231). Genes: BN1708_002302 (A0A0G4KQ94)
  7-[(3S)-3-amino-3-carboxypropyl]wyosine(37) in tRNA(Phe) + S-adenosyl-L-methionine = 7-[(3S)-(3-amino-3-methoxycarbonyl)propyl]wyosine(37) in tRNA(Phe) + S-adenosyl-L-homocysteine [RHEA:36903]
  7-[(3S)-(3-amino-3-methoxycarbonyl)propyl]wyosine(37) in tRNA(Phe) + S-adenosyl-L-methionine + CO2 = wybutosine(37) in tRNA(Phe) + S-adenosyl-L-homocysteine + 2 H(+) [RHEA:37119]
Other members. Genes: BN1708_003002 (A0A0G4L7M3), BN1708_015957 (A0A0G4MB30)

Pathway: wybutosine-tRNA(Phe) biosynthesis (trna modification) in Verticillium longisporum.
